Pathway: alpha-Linolenic acid metabolism - Microbacterium neungamense
KEGG pathway mnf00592
Organism: Microbacterium neungamense (Prokaryotes > Bacteria > Actinomycetota > Microbacterium)
Genes are placed on KEGG's reference pathway by orthology. The organism may not use every step.
Class: Metabolism > Lipid metabolism

Reactions:
- OPC8-CoA => trans-2-Enoyl-OPC8-CoA. OPC8-CoA + FAD <=> trans-2-Enoyl-OPC8-CoA + FADH2 (R07888, EC 1.3.3.6). Catalysed by acyl-CoA oxidase: JSY13_01115.
- 3-Oxo-OPC8-CoA => OPC6-CoA. OPC6-CoA + Acetyl-CoA <=> CoA + 3-Oxo-OPC8-CoA (R07891, EC 2.3.1.16). Catalysed by acetyl-CoA acyltransferase: JSY13_06225, JSY13_11210.
- OPC6-CoA => trans-2-Enoyl-OPC6-CoA. OPC6-CoA + FAD <=> trans-2-Enoyl-OPC6-CoA + FADH2 (R07892, EC 1.3.3.6). Catalysed by acyl-CoA oxidase: JSY13_01115.
- 3-Oxo-OPC6-CoA => OPC4-CoA. OPC4-CoA + Acetyl-CoA <=> CoA + 3-Oxo-OPC6-CoA (R07895, EC 2.3.1.16). Catalysed by acetyl-CoA acyltransferase: JSY13_06225, JSY13_11210.
- OPC4-CoA => trans-2-Enoyl-OPC4-CoA. OPC4-CoA + FAD <=> trans-2-Enoyl-OPC4-CoA + FADH2 (R07896, EC 1.3.3.6). Catalysed by acyl-CoA oxidase: JSY13_01115.
- 3-Oxo-OPC4-CoA => (+)-7-Isojasmonic acid CoA. (+)-7-Isojasmonic acid CoA + Acetyl-CoA <=> CoA + 3-Oxo-OPC4-CoA (R07899, EC 2.3.1.16). Catalysed by acetyl-CoA acyltransferase: JSY13_06225, JSY13_11210.
